Purine biosynthesis in Rhodocyclaceae bacterium Thauera-like

Genome GCA_002863805.1 (Betaproteobacteria); 16 of 20 orthologous groups present.

- PurF, Glutamine phosphoribosylpyrophosphate amidotransferase (COG0034; EC 2.4.2.14): B4966_04365 (AUL99488.1, 511 aa)
- PurD, Phosphoribosylamine-glycine ligase (COG0151; EC 6.3.4.13): B4966_12405 (AUM00868.1, 424 aa)
- PurN, Folate-dependent phosphoribosylglycinamide formyltransferase (COG0299; EC 2.1.2.2): B4966_09180 (AUM00316.1, 215 aa)
- PurU, Formyltetrahydrofolate hydrolase (COG0788; EC 3.5.1.10): B4966_14840 (AUM01292.1, 291 aa)
- PurL1, Phosphoribosylformylglycinamidine (FGAM) synthase, synthetase domain (COG0046; EC 6.3.5.3): B4966_05585 (AUL99692.1, 1313 aa)
- PurL2, Phosphoribosylformylglycinamidine (FGAM) synthase, glutamine amidotransferase domain (COG0047; EC 6.3.5.3): B4966_05585 (AUL99692.1, 1313 aa)
- PurM, Phosphoribosylaminoimidazole (AIR) synthetase (COG0150; EC 6.3.3.1): B4966_08815 (AUM00257.1, 348 aa)
- PurK, Phosphoribosylaminoimidazole carboxylase (NCAIR synthetase) (COG0026; EC 6.3.4.18): B4966_12115 (AUM00822.1, 380 aa)
- PurE, Phosphoribosylcarboxyaminoimidazole (NCAIR) mutase (COG0041; EC 5.4.99.18): B4966_12120 (AUM00823.1, 162 aa)
- PurC, Phosphoribosylaminoimidazole-succinocarboxamide (SAICAR) synthase (COG0152; EC 6.3.2.6): B4966_12320 (AUM00853.1, 311 aa)
- PurB, Adenylosuccinate lyase (COG0015; EC 4.3.2.2): B4966_02880 (AUL99241.1, 455 aa)
- PurH, Phosphoribosylaminoimidazolecarboxamide formyltransferase (AICAR transformylase) (COG0138; EC 2.1.2.3): B4966_12400 (AUM00867.1, 527 aa)
- PurA, Adenylosuccinate synthase (COG0104; EC 6.3.4.4): B4966_03085 (AUL99276.1, 436 aa)
- GuaB, IMP dehydrogenase/GMP reductase (COG0516; EC 1.1.1.205): B4966_07290 (AUM01500.1, 486 aa)
- GuaA1, GMP synthase, glutamine amidotransferase domain (COG0518; EC 6.3.5.2): B4966_07295 (AUL99983.1, 521 aa)
- GuaA2, GMP synthase, PP-ATPase domain/subunit (COG0519; EC 6.3.5.2): B4966_07295 (AUL99983.1, 521 aa)
Not found in this genome: PurT (COG0027), PurS (COG1828), PurP (COG1759), PurO (COG3363)
